A KEGG organism pathway
Organism: Nonlabens tegetincola (Prokaryotes > Bacteria > Bacteroidota > Nonlabens)
Genes are placed on KEGG's reference pathway by orthology. The organism may not use every step.
Only part of this genome's gene assignments is listed here.

Reactions
  Pyruvate + Thiamin diphosphate => 2-(alpha-Hydroxyethyl)thiamine diphosphate. Pyruvate + Thiamin diphosphate <=> 2-(alpha-Hydroxyethyl)thiamine diphosphate + CO2 (R00014, EC 1.2.4.1). Catalysed by pyruvate dehydrogenase E1 component subunit beta: BST91_00455.
  2-(alpha-Hydroxyethyl)thiamine diphosphate + Enzyme N6-(lipoyl)lysine <=> [Dihydrolipoyllysine-residue acetyltransferase] S-acetyldihydrolipoyllysine + Thiamin diphosphate (R03270, EC 1.2.4.1). Catalysed by pyruvate dehydrogenase E1 component subunit beta: BST91_00455.
  Enzyme N6-(dihydrolipoyl)lysine <=> Enzyme N6-(lipoyl)lysine. Enzyme N6-(dihydrolipoyl)lysine + NAD+ <=> Enzyme N6-(lipoyl)lysine + NADH + H+ (R07618, EC 1.8.1.4). Catalysed by dihydrolipoyl dehydrogenase: BST91_03895, BST91_08500.
  Acetyl-CoA => Acetoacetyl-CoA. 2 Acetyl-CoA <=> CoA + Acetoacetyl-CoA (R00238, EC 2.3.1.9). Catalysed by acetyl-CoA C-acetyltransferase: BST91_06330.
  Acetyl-CoA => (S)-Malate. (S)-Malate + CoA <=> Acetyl-CoA + H2O + Glyoxylate (R00472, EC 2.3.3.9). Catalysed by malate synthase: BST91_03105.
  Acetyl-CoA => Malonyl-CoA. ATP + Acetyl-CoA + HCO3- <=> ADP + Orthophosphate + Malonyl-CoA (R00742, EC 6.4.1.2). Catalysed by acetyl-CoA carboxylase, biotin carboxylase subunit: BST91_12015; acetyl-CoA carboxylase carboxyl transferase subunit beta: BST91_00570; acetyl-CoA carboxylase biotin carboxyl carrier protein: BST91_12010.
  Ethanol <=> Acetaldehyde. Ethanol + NADP+ <=> Acetaldehyde + NADPH + H+ (R00746, EC 1.1.1.2). Catalysed by alcohol dehydrogenase (NADP+): BST91_08540; alcohol dehydrogenase (NADP+): BST91_05165.
  Acetaldehyde <=> Acetate. Acetaldehyde + NAD+ + H2O <=> Acetate + NADH + H+ (R00710, EC 1.2.1.3). Catalysed by aldehyde dehydrogenase (NAD+): BST91_01100, BST91_05415.
  Acetaldehyde <=> Acetate. Acetaldehyde + NADP+ + H2O <=> Acetate + NADPH + H+ (R00711, EC 1.2.1.-). Catalysed by aldehyde dehydrogenase: BST91_03630.

The pathway described above: Pyruvate metabolism - Nonlabens tegetincola
KEGG pathway nsd00620
Class: Metabolism > Carbohydrate metabolism
